Organism: Agreia pratensis. Proteins placed by automatic annotation (unreviewed entries).

Sub-pathway: L-leucine from 3-methyl-2-oxobutanoate
Step 1 of 4: 2-isopropylmalate synthase (EC 2.3.3.13). Genes: leuA (SAMN06296010_2203, A0A1X7K837)
  3-methyl-2-oxobutanoate + acetyl-CoA + H2O = (2S)-2-isopropylmalate + CoA + H(+) [RHEA:21524]
Step 2 of 4: 3-isopropylmalate dehydratase (EC 4.2.1.33). Genes: leuD (SAMN06296010_0243, A0A1X7I7Y3), leuC (SAMN06296010_0244, A0A1X7I8M2)
  (2R,3S)-3-isopropylmalate = (2S)-2-isopropylmalate [RHEA:32287]
Step 3 of 4: 3-isopropylmalate dehydrogenase (EC 1.1.1.85). Genes: leuB (SAMN06296010_0280, A0A1X7IA48)
  (2R,3S)-3-isopropylmalate + NAD(+) = 4-methyl-2-oxopentanoate + CO2 + NADH [RHEA:32271]
Step 4 of 4: branched-chain-amino-acid transaminase (EC 2.6.1.42). Genes: SAMN06296010_0279 (A0A1X7I9L9)
  L-valine + 2-oxoglutarate = 3-methyl-2-oxobutanoate + L-glutamate [RHEA:24813]
  L-leucine + 2-oxoglutarate = 4-methyl-2-oxopentanoate + L-glutamate [RHEA:18321]
  L-isoleucine + 2-oxoglutarate = (S)-3-methyl-2-oxopentanoate + L-glutamate [RHEA:24801]

Pathway: L-leucine biosynthesis (amino-acid biosynthesis) in Agreia pratensis.
